Pyridoxal 5'-phosphate salvage in Flavobacterium indicum GPTSA100-9 = DSM 17447

Class: Cofactor metabolism. Proteins placed by automatic annotation (unreviewed entries).

Sub-pathway: pyridoxal 5'-phosphate from pyridoxine 5'-phosphate
Step 1 of 1: pyridoxal 5'-phosphate synthase (EC 1.4.3.5). Genes: pdxH (KQS_07180, H8XQU6)
  pyridoxine 5'-phosphate + O2 = pyridoxal 5'-phosphate + H2O2 [RHEA:15149]
  pyridoxamine 5'-phosphate + O2 + H2O = pyridoxal 5'-phosphate + H2O2 + NH4(+) [RHEA:15817]
